Streptomycin biosynthesis in Geobacillus subterraneus
Subsystem of KBase model GCF_001618685.1, a genome-scale metabolic model of Geobacillus subterraneus. It holds 7 reactions and 8 genes.
The model file names no subsystems; reactions are grouped by the subsystem or pathway that their identifiers have in BiGG, VMH, KEGG or MetaCyc, so a group may be only a fragment of its pathway.

- Glucose-1-phosphate + TTP <=> PPi + dTDPglucose in the cytosol. dTTP:alpha-D-glucose-1-phosphate thymidylyltransferase (EC 2.7.7.24), encoded by GS3922_RS00630.
- dTDPglucose => H2O + dTDP-4-oxo-6-deoxy-D-glucose in the cytosol. dTDPglucose 4,6-hydro-lyase (EC 4.2.1.46), encoded by GS3922_RS00640 and GS3922_RS05940.
- dTDP-4-oxo-6-deoxy-D-glucose <=> dTDP-4-oxo-L-rhamnose in the cytosol. dTDP-4-dehydro-6-deoxy-D-glucose 3,5-epimerase (EC 5.1.3.13), encoded by GS3922_RS00635.
- NADP + dTDP-rhamnose <=> NADPH + H+ + dTDP-4-oxo-L-rhamnose in the cytosol. dTDP-6-deoxy-L-mannose:NADP+ 4-oxidoreductase (EC 1.1.1.133), encoded by GS3922_RS00645.
- H2O + Inositol 3-phosphate => Phosphate + L-Inositol in the cytosol. 1D-myo-Inositol 3-phosphate phosphohydrolase (EC 3.1.3.25), encoded by GS3922_RS11135.
- NAD + L-Inositol <=> NADH + H+ + 2-Inosose in the cytosol. myo-Inositol:NAD+ 2-oxidoreductase (EC 1.1.1.18), encoded by GS3922_RS06315.
- ATP + D-Glucose <=> ADP + H+ + D-glucose-6-phosphate in the cytosol. ATP:D-glucose 6-phosphotransferase (EC 2.7.1.1, 2.7.1.2), encoded by GS3922_RS03935.

Genes: GS3922_RS00635, GS3922_RS00640, GS3922_RS05940, GS3922_RS06315, GS3922_RS00630, GS3922_RS11135, GS3922_RS03935, GS3922_RS00645